# Glycosphingolipid biosynthesis - lacto and neolacto series - Oncorhynchus keta (chum salmon)
KEGG pathway oke00601
Organism: Oncorhynchus keta (chum salmon) (Eukaryotes > Animals > Fishes > other Teleostei)
The steps and any description are KEGG's general ones. This genome's genes are matched to them by orthology.
Class: Metabolism > Glycan biosynthesis and metabolism

Glycosphingolipid biosynthesis, lacto-series, LacCer => Lc4Cer (module M00070, complete in this genome)
(1) Lactosylceramide => Lc3Cer. UDP-N-acetyl-D-glucosamine + Lactosylceramide <=> UDP + Lc3Cer (R05971, EC 2.4.1.206). Catalysed by beta-1,3-N-acetylglucosaminyltransferase 5: 118359115, 118391374, 118394438, 118402346.
(2) Lc3Cer => Lc4Cer. UDP-D-galactose + Lc3Cer <=> UDP + Lc4Cer (R06006, EC 2.4.1.86). Catalysed by beta-1,3-galactosyltransferase 1: 118363819, 118366504, 118370253, b3galt1b (118386476); beta-1,3-galactosyltransferase 2: 118358890, 118372163, 118376842, 118377136, 118377138, 118383881, b3galt8 (118393436), 118400768, 118402332, 127929343, 127929344, 127929349.

Further reactions
* Lc3Cer => Paragloboside. UDP-D-galactose + Lc3Cer <=> UDP + Paragloboside (R05977, EC 2.4.1.275, 2.4.1.-). Catalysed by beta-1,4-galactosyltransferase 1: 118363000, 118363533, 118378580, 118395470, 118395540; beta-1,4-galactosyltransferase 2: 118394654, 118402106; beta-1,4-galactosyltransferase 3: si:dkey-199f5.8 (118364341), 118367396, b4galt3 (118374063); beta-1,4-galactosyltransferase 4: b4galt4 (118385022), 118390473.
* Lc4Cer => 3'-isoLM1. CMP-N-acetylneuraminate + Lc4Cer <=> CMP + 3'-isoLM1 (R06153, EC 2.4.3.6). Catalysed by N-acetyllactosaminide alpha-2,3-sialyltransferase (sialyltransferase 6): 118371481, 118393206, 118394497, st3gal3b (118402396); beta-galactoside alpha-2,3-sialyltransferase (sialyltransferase 4C): 118370777, 118389859, 118397525.
* Paragloboside => nLc5Cer. UDP-N-acetyl-D-glucosamine + Paragloboside <=> UDP + nLc5Cer (R05975, EC 2.4.1.149). Catalysed by N-acetyllactosaminide beta-1,3-N-acetylglucosaminyltransferase: 118363278, 118364998, 118374217, 118378386, si:dkey-160o24.3 (118381026), si:dkey-175m17.6 (118385121), 118389173; beta-1,3-N-acetylglucosaminyltransferase 3: 118383428, 118401436; beta-1,3-N-acetylglucosaminyltransferase 4: 118357859, 118370130.
* nLc5Cer => nLc6Cer. UDP-D-galactose + nLc5Cer <=> UDP + nLc6Cer (R06033, EC 2.4.1.-). Catalysed by beta-1,4-galactosyltransferase 1: 118363000, 118363533, 118378580, 118395470, 118395540; beta-1,4-galactosyltransferase 3: si:dkey-199f5.8, 118367396, b4galt3; beta-1,4-galactosyltransferase 4: b4galt4, 118390473.
* nLc6Cer => nLc7Cer. UDP-N-acetyl-D-glucosamine + nLc6Cer <=> UDP + nLc7Cer (R05974, EC 2.4.1.149). Catalysed by N-acetyllactosaminide beta-1,3-N-acetylglucosaminyltransferase: 118363278, 118364998, 118374217, 118378386, si:dkey-160o24.3, si:dkey-175m17.6, 118389173; beta-1,3-N-acetylglucosaminyltransferase 3: 118383428, 118401436.
* VI2Fuc-nLc6 => (Gal)3 (Glc)1 (GlcNAc)2 (LFuc)2 (Cer)1. GDP-L-fucose + VI2Fuc-nLc6 <=> GDP + G00081 (R06076, EC 2.4.1.152). Catalysed by 4-galactosyl-N-acetylglucosaminide 3-alpha-L-fucosyltransferase: fut9a (118368551), 118370408, 118370409, 118370410, 118370413, 118378153, 118379216, 118383332, 118386794, 118387215, 118389107, 118392551, 118398479, 118402518, 127930096, 127931423, 127931424.
* (Gal)3 (Glc)1 (GlcNAc)2 (LFuc)2 (Cer)1 => Trifucosyl Lewis y. GDP-L-fucose + G00081 <=> GDP + Trifucosyl Lewis y (R06227, EC 2.4.1.152). Catalysed by 4-galactosyl-N-acetylglucosaminide 3-alpha-L-fucosyltransferase: fut9a, 118370408, 118370409, 118370410, 118370413, 118378153, 118379216, 118383332, 118386794, 118387215, 118389107, 118392551, 118398479, 118402518, 127930096, 127931423, 127931424.
* nLc6Cer => V3Fuc-nLc6Cer. GDP-L-fucose + nLc6Cer <=> GDP + V3Fuc-nLc6Cer (R06038, EC 2.4.1.152). Catalysed by 4-galactosyl-N-acetylglucosaminide 3-alpha-L-fucosyltransferase: fut9a, 118370408, 118370409, 118370410, 118370413, 118378153, 118379216, 118383332, 118386794, 118387215, 118389107, 118392551, 118398479, 118402518, 127930096, 127931423, 127931424.
* V3Fuc-nLc6Cer => V3Fuc,III3Fuc-nLc6Cer. GDP-L-fucose + V3Fuc-nLc6Cer <=> GDP + V3Fuc,III3Fuc-nLc6Cer (R06221, EC 2.4.1.152). Catalysed by 4-galactosyl-N-acetylglucosaminide 3-alpha-L-fucosyltransferase: fut9a, 118370408, 118370409, 118370410, 118370413, 118378153, 118379216, 118383332, 118386794, 118387215, 118389107, 118392551, 118398479, 118402518, 127930096, 127931423, 127931424.
* nLc6Cer => III3Fuc-nLc6Cer. GDP-L-fucose + nLc6Cer <=> GDP + III3Fuc-nLc6Cer (R06230, EC 2.4.1.152). Catalysed by 4-galactosyl-N-acetylglucosaminide 3-alpha-L-fucosyltransferase: fut9a, 118370408, 118370409, 118370410, 118370413, 118378153, 118379216, 118383332, 118386794, 118387215, 118389107, 118392551, 118398479, 118402518, 127930096, 127931423, 127931424.
* IV2Fuc-nLc4Cer => III3,IV2Fuc-nLc4Cer. GDP-L-fucose + IV2Fuc-nLc4Cer <=> GDP + III3,IV2Fuc-nLc4Cer (R06095, EC 2.4.1.152). Catalysed by 4-galactosyl-N-acetylglucosaminide 3-alpha-L-fucosyltransferase: fut9a, 118370408, 118370409, 118370410, 118370413, 118378153, 118379216, 118383332, 118386794, 118387215, 118389107, 118392551, 118398479, 118402518, 127930096, 127931423, 127931424.
* Paragloboside => III3Fuc-nLc4Cer. GDP-L-fucose + Paragloboside <=> GDP + III3Fuc-nLc4Cer (R06025, EC 2.4.1.152). Catalysed by 4-galactosyl-N-acetylglucosaminide 3-alpha-L-fucosyltransferase: fut9a, 118370408, 118370409, 118370410, 118370413, 118378153, 118379216, 118383332, 118386794, 118387215, 118389107, 118392551, 118398479, 118402518, 127930096, 127931423, 127931424.
* Sialyl-3-paragloboside => 3',8'-LD1. CMP-N-acetylneuraminate + Sialyl-3-paragloboside <=> CMP + 3',8'-LD1 (R06032, EC 2.4.3.8). Catalysed by alpha-N-acetylneuraminate alpha-2,8-sialyltransferase (sialyltransferase 8A): st8sia1 (118372698).
* nLc8Cer => (Gal)4 (Glc)1 (GlcNAc)3 (LFuc)1 (Cer)1. GDP-L-fucose + nLc8Cer <=> GDP + G00084 (R06039, EC 2.4.1.152). Catalysed by 4-galactosyl-N-acetylglucosaminide 3-alpha-L-fucosyltransferase: fut9a, 118370408, 118370409, 118370410, 118370413, 118378153, 118379216, 118383332, 118386794, 118387215, 118389107, 118392551, 118398479, 118402518, 127930096, 127931423, 127931424.
* (Gal)4 (Glc)1 (GlcNAc)3 (LFuc)1 (Cer)1 => (Gal)4 (Glc)1 (GlcNAc)3 (LFuc)2 (Cer)1. GDP-L-fucose + G00084 <=> GDP + G00085 (R06222, EC 2.4.1.152). Catalysed by 4-galactosyl-N-acetylglucosaminide 3-alpha-L-fucosyltransferase: fut9a, 118370408, 118370409, 118370410, 118370413, 118378153, 118379216, 118383332, 118386794, 118387215, 118389107, 118392551, 118398479, 118402518, 127930096, 127931423, 127931424.
* (Gal)4 (Glc)1 (GlcNAc)3 (LFuc)2 (Cer)1 => (Gal)4 (Glc)1 (GlcNAc)3 (LFuc)3 (Cer)1. GDP-L-fucose + G00085 <=> GDP + G00086 (R06224, EC 2.4.1.152). Catalysed by 4-galactosyl-N-acetylglucosaminide 3-alpha-L-fucosyltransferase: fut9a, 118370408, 118370409, 118370410, 118370413, 118378153, 118379216, 118383332, 118386794, 118387215, 118389107, 118392551, 118398479, 118402518, 127930096, 127931423, 127931424.

Modules complete in this genome
* Glycosphingolipid biosynthesis, lacto-series, LacCer => Lc4Cer (M00070)
* Glycosphingolipid biosynthesis, neolacto-series, LacCer => nLc4Cer (M00071)
